Pathway: Glycerolipid metabolism - Pseudolactococcus raffinolactis
KEGG pathway lrn00561
Organism: Pseudolactococcus raffinolactis (Prokaryotes > Bacteria > Bacilli > Pseudolactococcus)
Genes are placed on KEGG's reference pathway by orthology. The organism may not use every step.
Class: Metabolism > Lipid metabolism

## Reactions
* 1-Acyl-sn-glycerol 3-phosphate => Phosphatidate. Phosphatidate + CoA <=> 1-Acyl-sn-glycerol 3-phosphate + Acyl-CoA (R02241, EC 2.3.1.51). Catalysed by 1-acyl-sn-glycerol-3-phosphate acyltransferase: CMV25_04735.
* Glycerol => sn-Glycerol 3-phosphate. ATP + Glycerol <=> ADP + sn-Glycerol 3-phosphate (R00847, EC 2.7.1.30). Catalysed by glycerol kinase: glpK (CMV25_09950).
* Acyl phosphate + sn-Glycerol 3-phosphate => 1-Acyl-sn-glycerol 3-phosphate. Acyl phosphate + sn-Glycerol 3-phosphate <=> 1-Acyl-sn-glycerol 3-phosphate + Orthophosphate (R12241, EC 2.3.1.275). Catalysed by acyl phosphate:glycerol-3-phosphate acyltransferase: CMV25_10295.
* 1,2-Diacyl-sn-glycerol => Phosphatidate. ATP + 1,2-Diacyl-sn-glycerol <=> ADP + Phosphatidate (R02240, EC 2.7.1.107). Catalysed by diacylglycerol kinase (ATP): CMV25_08475.
* Diglucosyldiacylglycerol => Glycerophosphoglycoglycerolipid. Phosphatidylglycerol + Diglucosyldiacylglycerol <=> 1,2-Diacyl-sn-glycerol + Glycerophosphoglycoglycerolipid (R05081, EC 2.7.8.20). Catalysed by lipoteichoic acid synthase: CMV25_09665.
* Digalactosyl-diacylglycerol => 1,2-Diacyl-3-beta-D-galactosyl-sn-glycerol. Digalactosyl-diacylglycerol + H2O <=> 1,2-Diacyl-3-beta-D-galactosyl-sn-glycerol + D-Galactose (R04470, EC 3.2.1.22). Catalysed by alpha-galactosidase: CMV25_10650.
* 1,2-Diacyl-sn-glycerol => 1,2-Diacyl-3-alpha-D-glucosyl-sn-glycerol. UDP-glucose + 1,2-Diacyl-sn-glycerol <=> UDP + 1,2-Diacyl-3-alpha-D-glucosyl-sn-glycerol (R10850, EC 2.4.1.337). Catalysed by 1,2-diacylglycerol 3-alpha-glucosyltransferase: CMV25_05785.
* 1,2-Diacyl-3-alpha-D-glucosyl-sn-glycerol => alpha-Kojibiosyldiacylglycerol. UDP-glucose + 1,2-Diacyl-3-alpha-D-glucosyl-sn-glycerol <=> UDP + alpha-Kojibiosyldiacylglycerol (R05164, EC 2.4.1.208). Catalysed by 1,2-diacylglycerol-3-alpha-glucose alpha-1,2-glucosyltransferase: CMV25_05790.
* alpha-Kojibiosyldiacylglycerol => Glycerophosphoglycoglycerolipid. Phosphatidylglycerol + alpha-Kojibiosyldiacylglycerol <=> 1,2-Diacyl-sn-glycerol + Glycerophosphoglycoglycerolipid (R10849, EC 2.7.8.20). Catalysed by lipoteichoic acid synthase: CMV25_09665.
* Glycerone => Glycerone phosphate. Phosphoenolpyruvate + Glycerone <=> Pyruvate + Glycerone phosphate (R01012, EC 2.7.1.121). Catalysed by phosphoenolpyruvate---glycerone phosphotransferase subunit DhaK: CMV25_09925; phosphoenolpyruvate---glycerone phosphotransferase subunit DhaL: dhaL (CMV25_09930); phosphoenolpyruvate---glycerone phosphotransferase subunit DhaM: CMV25_09935.
* D-Glycerate => 2-Phospho-D-glycerate. D-Glycerate + ATP <=> 2-Phospho-D-glycerate + ADP (R08572, EC 2.7.1.165). Catalysed by glycerate 2-kinase: CMV25_05075.
* Acyl-[acyl-carrier protein] => Acyl phosphate. Acyl-[acyl-carrier protein] + Orthophosphate <=> Acyl phosphate + Acyl-carrier protein (R12240, EC 2.3.1.274). Catalysed by phosphate acyltransferase: CMV25_04910.
